# Cellular respiration > tricarboxylic acid cycle > succinyl-CoA ligase heterodimer > subunit beta

Organism: Oryza sativa ssp. japonica
Source: MapMan bin assignment (PLAZA 5.0)

Genes assigned to this bin (1):
- LOC4330016 (succinate--CoA ligase [ADP-forming] subunit beta, mitochondrial-like)

Identifier: 2.3.5.2
Parent bin: Cellular respiration > tricarboxylic acid cycle > succinyl-CoA ligase heterodimer
